Disease: auroneurodental syndrome
Species: Mus musculus
Database: Rat Genome Database disease ontology annotations
Description: A syndrome characterized by progressive high-frequency sensorineural hearing loss, mild proximal and axial muscle weakness, and dental anomalies that has material basis in homozygous mutation in the NAA80 gene on chromosome 3p21.
Identifier: DOID:0070846
Synonyms: ANDS
Parent terms: is a autosomal recessive disease; is a syndrome; is a Muscle Weakness; is a High-Frequency Hearing Loss; is a Tooth Abnormalities
Evidence codes: ISO sequence orthology

Genes annotated directly (1):
- Naa80 (N(alpha)-acetyltransferase 80, NatH catalytic subunit): ISO from OMIM
